L-isoleucine biosynthesis in Oleidesulfovibrio alaskensis G20

Class: Amino-acid biosynthesis. Proteins placed by automatic annotation (unreviewed entries).

Sub-pathway: 2-oxobutanoate from pyruvate
Step 1 of 3: (R)-citramalate synthase (EC 2.3.3.21). Genes: Dde_2049 (Q30ZQ0)
  pyruvate + acetyl-CoA + H2O = (3R)-citramalate + CoA + H(+) [RHEA:19045]

Sub-pathway: L-isoleucine from 2-oxobutanoate
Step 1 of 4: acetolactate synthase (EC 2.2.1.6). Genes: Dde_3130 (Q30WM2), Dde_2168 (Q30ZD1), Dde_2167 (Q30ZD2), Dde_0399 (Q316E6), Dde_0398 (Q316E7)
  2 pyruvate + H(+) = (2S)-2-acetolactate + CO2 [RHEA:25249]
Step 4 of 4: branched-chain-amino-acid transaminase (EC 2.6.1.42). Genes: ilvE (Dde_0065, Q30UQ5)
  L-isoleucine + 2-oxoglutarate = (S)-3-methyl-2-oxopentanoate + L-glutamate [RHEA:24801]
  L-leucine + 2-oxoglutarate = 4-methyl-2-oxopentanoate + L-glutamate [RHEA:18321]
  L-valine + 2-oxoglutarate = 3-methyl-2-oxobutanoate + L-glutamate [RHEA:24813]
